# Protein homeostasis > ubiquitin-proteasome system > ubiquitin-fold protein conjugation > RUB/NEDD8 conjugation (neddylation) > RUB ligase E3 activities > RUB ligase E3 protein (RBX1)

Organism: Cenchrus purpureus
Source: MapMan bin assignment (PLAZA 5.0)

Genes assigned to this bin (4):
GWHGAORA041716, GWHGAORA060425, GWHGAORA024978, GWHGAORA033260

Identifier: 19.2.2.3.4.1
Parent bin: Protein homeostasis > ubiquitin-proteasome system > ubiquitin-fold protein conjugation > RUB/NEDD8 conjugation (neddylation) > RUB ligase E3 activities
